# Sp_011540_epwz targets

Organism: Spinacia oleracea
Source: PlantRegMap
Method: promoter scan with the factor's binding motif, no further support

Genes with the motif in their promoter (451):
Sp_117490_wiii Sp_208351z13766 Sp_208251z13584 Sp_208471z14083 Sp_168751z7407 Sp_128810_xxhp Sp_173711z7794 Sp_093170_gpcm Sp_056410_cffr Sp_073790_oxms Sp_122770_mfco Sp_076230_xpcr Sp_031390_tzxm Sp_036060_eiak Sp_124210_hdee Sp_118951z4519 Sp_164801z7087 Sp_208181z13032 Sp_145950_zqhm Sp_079420_oity Sp_068840_kihn Sp_035240_osox Sp_208710_icdi Sp_208241z13460 Sp_208781z15048
Sp_129990_yutj Sp_121620_ikwf Sp_214861z18454 Sp_013301z648 Sp_005340_nkex Sp_157830_zgfa Sp_190351z9607 Sp_073730_xcoe Sp_094580_jqqu Sp_094680_xgto Sp_071910_mymn Sp_017010_adhg Sp_065351z2311 Sp_051110_ntqu Sp_214920_sxec Sp_179170_qqop Sp_165640_huhp Sp_208251z13541 Sp_207821z12403 Sp_154100_ofhp Sp_151741z5980 Sp_024091z948 Sp_094020_ntig Sp_156101z6234 Sp_174021z7848
Sp_208730_smsw Sp_079870_drhc Sp_209941z16701 Sp_062680_nugw Sp_121150_etdz Sp_198370_fqzn Sp_207821z12385 Sp_043980_wcsz Sp_110591z4122 Sp_106621z3856 Sp_209031z15615 Sp_202931z11468 Sp_126900_eyuq Sp_042820_oddy Sp_142970_yihm Sp_034030_jkzp Sp_053460_hkjh Sp_208031z12577 Sp_208041z12663 Sp_185850_krch Sp_174110_ahnz Sp_177080_kpni Sp_139910_phrk Sp_033970_nrzo Sp_135780_pojr
Sp_114970_osyf Sp_005351z285 Sp_210281z16919 Sp_008341z473 Sp_208111z12889 Sp_126290_qmgx Sp_033040_uuef Sp_116450_raxz Sp_146260_uxnz Sp_189050_fzxi Sp_085020_upgj Sp_075591z2659 Sp_208351z13732 Sp_110181z4103 Sp_071911z2511 Sp_208951z15434 Sp_208191z13122 Sp_172031z7688 Sp_207821z12315 Sp_077060_ucsn Sp_198560_thut Sp_170190_yhxp Sp_168720_jfsm Sp_094910_ojfj Sp_170280_hqto
Sp_123940_yatr Sp_208341z13713 Sp_065340_qpyu Sp_034161z1290 Sp_050720_fwwq Sp_100751z3640 Sp_200770_johs Sp_087010_wpcf Sp_188051z9243 Sp_144561z5596 Sp_116030_jspg Sp_183141z8632 Sp_117770_xtem Sp_082220_yixo Sp_116900_egdp Sp_072800_idme Sp_086260_dsgf Sp_209041z15639 Sp_164781z7017 Sp_182111z8508 Sp_193230_ggui Sp_179150_azit Sp_158540_isam Sp_119760_tpzh Sp_211011z17359
Sp_156320_ooez Sp_128680_nsri Sp_197351z10455 Sp_192710_qtnn Sp_093980_gdzd Sp_070540_ngti Sp_211751z17682 Sp_113211z4298 Sp_038280_etzk Sp_109941z4088 Sp_101611z3681 Sp_049561z1810 Sp_022450_mupj Sp_206711z12083 Sp_053571z1947 Sp_124570_mcro Sp_098070_couj Sp_183470_ejrq Sp_203511z11594 Sp_007700_hjnd Sp_110850_hhwt Sp_181150_zuah Sp_159940_dntd Sp_209391z16219 Sp_183090_gfmu
Sp_111421z4198 Sp_170900_yjou Sp_208211z13288 Sp_120201z4575 Sp_208391z13853 Sp_190290_mnex Sp_027911z1052 Sp_164801z7056 Sp_212980_cfsh Sp_152501z6019 Sp_154960_aicq Sp_207481z12176 Sp_149501z5875 Sp_001710_negk Sp_186620_zzfx Sp_083490_igqk Sp_086551z3070 Sp_065370_ndru Sp_071901z2510 Sp_208271z13643 Sp_166690_rddc Sp_208251z13522 Sp_115160_hcyr Sp_191001z9694 Sp_072030_jrqp
Sp_197411z10496 Sp_020881z852 Sp_153790_djas Sp_073561z2572 Sp_062190_dcwx Sp_074960_auii Sp_096850_eoze Sp_207821z12320 Sp_200410_jjqx Sp_208441z13970 Sp_043100_ykws Sp_023891z938 Sp_210211z16827 Sp_208541z14240 Sp_082940_jpko Sp_208231z13439 Sp_005351z327 Sp_212270_qapk Sp_024630_wrwo Sp_174021z7847 Sp_059960_wucs Sp_195571z10216 Sp_056851z2053 Sp_208821z15179 Sp_160860_zkyc
Sp_064170_aizt Sp_139650_ipis Sp_206780_wugf Sp_067290_zmso Sp_171301z7556 Sp_208761z14858 Sp_209211z15863 Sp_199581z10846 Sp_081601z2874 Sp_122480_suzi Sp_081601z2875 Sp_089931z3162 Sp_044080_mpfo Sp_012450_gurx Sp_164801z7115 Sp_000591z22 Sp_190361z9629 Sp_031460_zgry Sp_174751z7919 Sp_208471z14077 Sp_112270_ntpo Sp_142941z5506 Sp_208781z14967 Sp_208661z14662 Sp_033350_wroo
Sp_171651z7620 Sp_175750_esyu Sp_066140_rgkm Sp_164291z6906 Sp_173500_mwjo Sp_044891z1685 Sp_164801z7088 Sp_169010_uppi Sp_145120_mqrt Sp_034161z1295 Sp_208971z15509 Sp_196550_gcuk Sp_034161z1320 Sp_013190_amcq Sp_080341z2792 Sp_085331z3018 Sp_123280_wuqf Sp_027120_exin Sp_156101z6267 Sp_027730_rnzu Sp_102710_wpki Sp_096560_khto Sp_109640_surt Sp_157351z6349 Sp_207831z12426
Sp_143460_wrig Sp_041141z1529 Sp_209590_tset Sp_069460_scyo Sp_171291z7531 Sp_209950_djij Sp_014770_ntdm Sp_130270_dmqq Sp_161460_yazc Sp_132920_xgfu Sp_187241z9146 Sp_140420_ohiu Sp_125571z4753 Sp_023100_dxyr Sp_184390_aiqu Sp_134710_aaft Sp_200470_grdy Sp_112571z4250 Sp_043650_cjtc Sp_208801z15137 Sp_072871z2552 Sp_078390_rcqr Sp_006820_cemk Sp_063540_spqj Sp_209591z16346
Sp_013401z656 Sp_025801z995 Sp_099880_gegk Sp_129580_ithw Sp_208851z15252 Sp_129230_kfek Sp_199031z10719 Sp_012040_smmy Sp_107461z3963 Sp_184121z8868 Sp_168350_ewuf Sp_033360_iynq Sp_208231z13440 Sp_075010_riay Sp_034161z1321 Sp_007880_ipex Sp_172251z7702 Sp_189721z9470 Sp_068190_aoiq Sp_208821z15190 Sp_128540_tgpg Sp_106580_dzhx Sp_176231z8023 Sp_013430_tfke Sp_176041z8004
Sp_024950_ekfk Sp_207821z12300 Sp_101731z3685 Sp_183190_zrrx Sp_208781z15070 Sp_195690_zwxx Sp_204541z11799 Sp_023030_jcto Sp_189731z9495 Sp_035660_tjqo Sp_101180_huxr Sp_042880_ghyg Sp_067300_htux Sp_075960_erhu Sp_184740_ksfi Sp_158850_ueym Sp_130880_gkqj Sp_061281z2185 Sp_104100_dxkn Sp_010480_tpte Sp_171691z7662 Sp_163811z6800 Sp_208431z13909 Sp_172921z7746 Sp_158010_keog
Sp_139210_aaht Sp_097300_xzrs Sp_130081z4949 Sp_054000_qwps Sp_088270_yzgj Sp_171291z7530 Sp_053061z1923 Sp_141711z5457 Sp_039211z1483 Sp_202921z11398 Sp_159671z6552 Sp_199581z10847 Sp_174851z7929 Sp_037820_qoqj Sp_027230_xpxw Sp_001491z51 Sp_181870_wmid Sp_129270_mtax Sp_208431z13934 Sp_140271z5390 Sp_156990_fuqn Sp_104120_otma Sp_047470_gqwc Sp_030450_eepn Sp_095940_fqfc
Sp_053731z1951 Sp_208031z12564 Sp_122990_eues Sp_207821z12314 Sp_039640_dehz Sp_187120_hqmf Sp_111021z4151 Sp_153490_czwr Sp_093030_wdja Sp_180671z8372 Sp_014160_pyrf Sp_202921z11311 Sp_130640_raaw Sp_208571z14397 Sp_044160_mumk Sp_203410_zarw Sp_076100_chnz Sp_001250_wynz Sp_151701z5970 Sp_199581z10845 Sp_197351z10461 Sp_208031z12562 Sp_208031z12563 Sp_029991z1108 Sp_096660_zcri
Sp_136740_dmsa Sp_130760_cnar Sp_202921z11351 Sp_135960_kcru Sp_109460_gsac Sp_208821z15172 Sp_199581z10835 Sp_156351z6282 Sp_144151z5572 Sp_106840_iftm Sp_179681z8234 Sp_076440_yrsu Sp_180911z8396 Sp_203230_owse Sp_066940_hrpy Sp_173881z7807 Sp_202450_gtkk Sp_005341z239 Sp_042571z1626 Sp_209921z16693 Sp_211381z17498 Sp_214491z18388 Sp_173721z7796 Sp_202921z11406 Sp_208821z15166
Sp_210001z16745 Sp_164991z7143 Sp_144501z5589 Sp_122251z4637 Sp_202921z11440 Sp_047940_ustt Sp_160750_fimt Sp_208251z13521 Sp_013791z671 Sp_205840_sysy Sp_207821z12330 Sp_021491z879 Sp_208971z15510 Sp_164301z6956 Sp_126580_aqwt Sp_176381z8038 Sp_207821z12329 Sp_208781z14934 Sp_206711z12082 Sp_079700_rigm Sp_170370_jcct Sp_208001z12496 Sp_199581z10842 Sp_100280_myfx Sp_144830_fcji
Sp_208211z13280 Sp_029070_yqfg Sp_035620_fqxh Sp_173491z7781 Sp_211401z17524 Sp_208270_kiyp Sp_207811z12250 Sp_046390_eyoo Sp_207801z12233 Sp_015270_ingn Sp_204890_hegx Sp_150271z5907 Sp_117631z4475 Sp_170340_zzrd Sp_183960_dpau Sp_209271z16095 Sp_189731z9496 Sp_210560_xodr Sp_194490_sodf Sp_013171z646 Sp_069421z2422 Sp_163811z6801 Sp_200130_aejh Sp_117040_fhpe Sp_216870_rwrc
Sp_197351z10460
